Pathway: Tryptophan metabolism - Pectobacterium actinidiae
KEGG pathway pacb00380
Organism: Pectobacterium actinidiae (Prokaryotes > Bacteria > Enterobacteria > Pectobacterium)
Derived from the reference map by orthology, which does not show that the pathway is active here.
Class: Metabolism > Amino acid metabolism

Reactions:
  3-Hydroxyanthranilate => Cinnavalininate. 2 3-Hydroxyanthranilate + 4 Oxygen <=> Cinnavalininate + 2 Superoxide + 2 Hydrogen peroxide + 2 H+ (R02670, EC 1.11.1.21, 1.11.1.6). Catalysed by catalase: M9782_08140, M9782_13005; catalase-peroxidase: katG (M9782_14580).
  Indolepyruvate => Indole-3-acetaldehyde. Indolepyruvate <=> Indole-3-acetaldehyde + CO2 (R01974, EC 4.1.1.74). Catalysed by indolepyruvate decarboxylase: ipdC (M9782_19525).
  L-Tryptophan => (Indol-3-yl)acetamide. L-Tryptophan + Oxygen <=> (Indol-3-yl)acetamide + CO2 + H2O (R00679, EC 1.13.12.3). Catalysed by tryptophan 2-monooxygenase: M9782_19380.
  (Indol-3-yl)acetamide => Indole-3-acetate. (Indol-3-yl)acetamide + H2O <=> Indole-3-acetate + Ammonia (R03096, EC 3.5.1.4, 3.5.1.-). Catalysed by amidase: M9782_00370; indoleacetamide hydrolase: M9782_19385.
  3-Indoleacetonitrile => Indole-3-acetate. 3-Indoleacetonitrile + 2 H2O <=> Indole-3-acetate + Ammonia (R03093, EC 3.5.5.1). Catalysed by nitrilase: M9782_01895.
  3-Indoleacetonitrile => (Indol-3-yl)acetamide. (Indol-3-yl)acetamide <=> 3-Indoleacetonitrile + H2O (R04020, EC 4.2.1.84). Catalysed by nitrile hydratase subunit alpha: nthA (M9782_00365); nitrile hydratase subunit beta: nthB (M9782_00360).
  2-Oxoadipate => Glutaryl-CoA. 2-Oxoadipate + CoA + NAD+ <=> Glutaryl-CoA + CO2 + NADH + H+ (R01933, EC 1.2.1.-). Catalysed by dihydrolipoyl dehydrogenase: lpdA (M9782_20185); 2-oxoglutarate dehydrogenase E2 component (dihydrolipoamide succinyltransferase): odhB (M9782_08780).
  Crotonoyl-CoA => (S)-3-Hydroxybutanoyl-CoA. (S)-3-Hydroxybutanoyl-CoA <=> Crotonoyl-CoA + H2O (R03026, EC 4.2.1.17). Catalysed by 3-hydroxyacyl-CoA dehydrogenase / enoyl-CoA hydratase / 3-hydroxybutyryl-CoA epimerase: fadJ (M9782_16720); 3-hydroxyacyl-CoA dehydrogenase / enoyl-CoA hydratase / 3-hydroxybutyryl-CoA epimerase / enoyl-CoA isomerase: fadB (M9782_03240).
  (S)-3-Hydroxybutanoyl-CoA => Acetoacetyl-CoA. (S)-3-Hydroxybutanoyl-CoA + NAD+ <=> Acetoacetyl-CoA + NADH + H+ (R01975, EC 1.1.1.35). Catalysed by 3-hydroxyacyl-CoA dehydrogenase / enoyl-CoA hydratase / 3-hydroxybutyryl-CoA epimerase: fadJ; 3-hydroxyacyl-CoA dehydrogenase / enoyl-CoA hydratase / 3-hydroxybutyryl-CoA epimerase / enoyl-CoA isomerase: fadB.
  Acetoacetyl-CoA => Acetyl-CoA. 2 Acetyl-CoA <=> CoA + Acetoacetyl-CoA (R00238, EC 2.3.1.9). Catalysed by acetyl-CoA C-acetyltransferase: M9782_08360.
